Glycine, serine, alanine, and threonine metabolism in Actinokineospora spheciospongiae EG49
Subsystem of EMBL GEMs Actinokineospora spheciospongiae EG49, a genome-scale metabolic model of Actinokineospora spheciospongiae EG49. It holds 4 reactions and 4 genes.
The model file names no subsystems; reactions are grouped by the subsystem or pathway that their identifiers have in BiGG, VMH, KEGG or MetaCyc, so a group may be only a fragment of its pathway.

- L-2-Amino-3-oxobutanoate + Coenzyme A -> Acetyl-CoA + Glycine in the cytosol. Glycine C acetyltransferase  irreversible (EC 2.3.1.37), encoded by WP_035289879.1.
- L-Homoserine + Nicotinamide adenine dinucleotide <-> L-Aspartate 4-semialdehyde + H+ + Nicotinamide adenine dinucleotide - reduced in the cytosol. HSDx (EC 1.1.1.3), encoded by WP_035285204.1.
- L-Allo-threonine -> Acetaldehyde + Glycine in the cytosol. L-allo-Threonine Aldolase (EC 4.1.2.5), encoded by WP_035288530.1.
- L-Threonine -> Acetaldehyde + Glycine in the cytosol. Threonine aldolase (EC 4.1.2.5), encoded by WP_035287405.1 or WP_035288530.1.